One subsystem of EMBL GEMs Pseudomonas saudimassiliensis, a genome-scale metabolic model of Pseudomonas saudimassiliensis: 144 reactions and 8 genes.
The model file names no subsystems; reactions are grouped by the subsystem or pathway that their identifiers have in BiGG, VMH, KEGG or MetaCyc, so a group may be only a fragment of its pathway.

reaction | equation | compartment | EC | gene rule | PMID
Dihydroxyphenylacetaldehyde transport via diffusion (extracellular to periplasm) | 3,4-Dihydroxyphenylacetaldehyde [extracellular space] <-> 3,4-Dihydroxyphenylacetaldehyde [periplasm] | several | - | WP_044501040.1 | -
LalaDgluMdap (tripeptide) transport via diffusion (extracellular to periplasm) | L-alanine-D-glutamate-meso-2,6-diaminoheptanedioate [extracellular space] <-> L-alanine-D-glutamate-meso-2,6-diaminoheptanedioate [periplasm] | several | - | WP_044501040.1 | -
LalaDgluMdapDala (pentapeptide) transport via diffusion (extracellular to periplasm) | L-alanine-D-glutamate-meso-2,6-diaminoheptanedioate-D-alanine [extracellular space] <-> L-alanine-D-glutamate-meso-2,6-diaminoheptanedioate-D-alanine [periplasm] | several | - | WP_044501040.1 | -
4-aminobutyrate transport via diffusion (extracellular to periplasm) | 4-Aminobutanoate [extracellular space] <-> 4-Aminobutanoate [periplasm] | several | - | WP_044501040.1 | -
Acetaldehyde transport via diffusion (extracellular to periplasm) | Acetaldehyde [extracellular space] <-> Acetaldehyde [periplasm] | several | - | WP_044501040.1 | -
Cisaconitat transport via diffusion extracellular to periplasm | Cis-Aconitate [extracellular space] <-> Cis-Aconitate [periplasm] | several | - | WP_044499240.1 | -
O-Acetyl-L-serine transport via diffusion (extracellular to periplasm) | O-Acetyl-L-serine [extracellular space] <-> O-Acetyl-L-serine [periplasm] | several | - | WP_044501040.1 | -
Acetate transport via diffusion (extracellular to periplasm) | Acetate [extracellular space] <-> Acetate [periplasm] | several | - | WP_044497980.1 or WP_044498609.1 or WP_044501040.1 | -
Adenine transport via diffusion (extracellular to periplasm) | Adenine [extracellular space] <-> Adenine [periplasm] | several | - | WP_044501040.1 | -
Agmatine transport via diffusion (extracellular to periplasm) | Agmatine [extracellular space] <-> Agmatine [periplasm] | several | - | WP_044501040.1 | -
D-alanyl-D-alanine (DalaDala) transport via diffusion (extracellular to periplasm) | D-Alanyl-D-alanine [extracellular space] <-> D-Alanyl-D-alanine [periplasm] | several | - | WP_044501040.1 | -
L-alanine transport via diffusion (extracellular to periplasm) | L-Alanine [extracellular space] <-> L-Alanine [periplasm] | several | - | WP_044501040.1 | -
GlcNAc-anhMurNAc transport via diffusion (extracellular to periplasm) | N-Acetyl-D-glucosamine(anhydrous)N-Acetylmuramic acid [extracellular space] <-> N-Acetyl-D-glucosamine(anhydrous)N-Acetylmuramic acid [periplasm] | several | - | WP_044501040.1 | -
L-arabinose transport via diffusion (extracellular to periplasm) | L-Arabinose [extracellular space] <-> L-Arabinose [periplasm] | several | - | WP_044501040.1 | -
L-arginine transport via diffusion (extracellular to periplasm) | L-Arginine [extracellular space] <-> L-Arginine [periplasm] | several | - | WP_044499190.1 or WP_044501040.1 | -
L-asparagine transport via diffusion (extracellular to periplasm) | L-Asparagine [extracellular space] <-> L-Asparagine [periplasm] | several | - | WP_044501040.1 | -
Arsenite transport via diffusion (extracellular to periplasm) | Arsenite [extracellular space] <-> Arsenite [periplasm] | several | - | WP_044501040.1 | -
Butyrate transport via diffusion (extracellular to periplasm) | Butyrate (n-C4:0) [extracellular space] <-> Butyrate (n-C4:0) [periplasm] | several | - | WP_044497980.1 or WP_044498609.1 or WP_044501040.1 | -
Calcium (Ca+2) transport via diffusion (extracellular to periplasm) | Calcium [extracellular space] <-> Calcium [periplasm] | several | 3.6.3.8 | WP_044497980.1 or WP_044498609.1 or WP_044501040.1 | -
Cadmium (Cd+2) transport via diffusion (extracellular to periplasm) | Cadmium [extracellular space] <-> Cadmium [periplasm] | several | - | WP_044497980.1 or WP_044498609.1 or WP_044501040.1 | -
L-Cysteinylglycine transport via diffusion (extracellular to periplasm) | Cys-Gly [extracellular space] <-> Cys-Gly [periplasm] | several | - | WP_044501040.1 | -
Choline transport via diffusion (extracellular to periplasm) | Choline [extracellular space] <-> Choline [periplasm] | several | - | WP_044501040.1 | -
Chitobiose transport via diffusion (extracellular to periplasm) | N,N'-diacetylchitobiose [extracellular space] <-> N,N'-diacetylchitobiose [periplasm] | several | - | WP_044501040.1 | -
Citrate transport via diffusion (extracellular to periplasm) | Citrate [extracellular space] <-> Citrate [periplasm] | several | - | WP_044499240.1 or WP_044501040.1 | -
Chloride (Cl-1) transport via diffusion (extracellular to periplasm) | Chloride [extracellular space] <-> Chloride [periplasm] | several | - | WP_044497980.1 or WP_044498609.1 or WP_044501040.1 | -
Chloramphenicol transport via diffusion (extracellular to periplasm) | Chloramphenicol [extracellular space] <-> Chloramphenicol [periplasm] | several | - | WP_044501040.1 | -
CO2 transport via diffusion (extracellular to periplasm) | CO2 [extracellular space] <-> CO2 [periplasm] | several | - | WP_044497980.1 or WP_044498609.1 or WP_044501040.1 | -
Cobalt (Co+2) transport via diffusion (extracellular to periplasm) | Co2+ [extracellular space] <-> Co2+ [periplasm] | several | - | WP_044497980.1 or WP_044498609.1 or WP_044501040.1 | -
Copper (Cu+2) transport via diffusion (extracellular to periplasm) | Cu2+ [extracellular space] <-> Cu2+ [periplasm] | several | - | WP_044497980.1 or WP_044498609.1 or WP_044501040.1 | -
Cyanate transport via diffusion (extracellular to periplasm) | Cyanate [extracellular space] <-> Cyanate [periplasm] | several | - | WP_044501040.1 | -
L-cysteine transport via diffusion (extracellular to periplasm) | L-Cysteine [extracellular space] <-> L-Cysteine [periplasm] | several | - | WP_044501040.1 | -
Cytidine transport via diffusion (extracellular to periplasm) | Cytidine [extracellular space] <-> Cytidine [periplasm] | several | - | WP_044501040.1 | -
D-Alanine transport via diffusion (extracellular to periplasm) | D-Alanine [extracellular space] <-> D-Alanine [periplasm] | several | - | WP_044501040.1 | -
1,5-Diaminopentane transport via diffusion (extracellular to periplasm) | 1,5-Diaminopentane [extracellular space] <-> 1,5-Diaminopentane [periplasm] | several | - | WP_044501040.1 | -
D-arabinose transport via diffusion (extracellular to periplasm) | D Arabinose [extracellular space] <-> D Arabinose [periplasm] | several | - | WP_044501040.1 | -
Decanoate transport via diffusion (extracellular to periplasm) | Decanoate (n-C10:0) [extracellular space] <-> Decanoate (n-C10:0) [periplasm] | several | - | WP_044501040.1 | -
D-lactate transport via diffusion (extracellular to periplasm) | D-Lactate [extracellular space] <-> D-Lactate [periplasm] | several | - | WP_044501040.1 | -
Dimethyl sulfoxide transport via diffusion (extracellular to periplasm) | Dimethyl sulfoxide [extracellular space] <-> Dimethyl sulfoxide [periplasm] | several | - | WP_044501040.1 | -
Dimethyl sulfide transport via diffusion (extracellular to periplasm) | Dimethyl sulfide [extracellular space] <-> Dimethyl sulfide [periplasm] | several | - | WP_044501040.1 | -
Dopamine transport via diffusion (extracellular to periplasm) | Dopamine [extracellular space] <-> Dopamine [periplasm] | several | - | WP_044501040.1 | -
Doxorubicin transport via diffusion (extracellular to periplasm) | Doxorubicin [extracellular space] <-> Doxorubicin [periplasm] | several | - | WP_044501040.1 | -
Ethanol transport via diffusion (extracellular to periplasm) | Ethanol [extracellular space] <-> Ethanol [periplasm] | several | - | WP_044497980.1 or WP_044498609.1 or WP_044501040.1 | -
Formaldehyde transport via diffusion (extracellular to periplasm) | Formaldehyde [extracellular space] <-> Formaldehyde [periplasm] | several | - | WP_044501040.1 | -
Iron (II) transport via diffusion (extracellular to periplasm) | Fe2+ [extracellular space] <-> Fe2+ [periplasm] | several | - | WP_044497980.1 or WP_044498609.1 or WP_044501040.1 | -
Formate transport via diffusion (extracellular to periplasm) | Formate [extracellular space] <-> Formate [periplasm] | several | - | WP_044497980.1 or WP_044498609.1 or WP_044501040.1 | -
Fumarate transport via diffusion (extracellular to periplasm) | Fumarate [extracellular space] <-> Fumarate [periplasm] | several | - | WP_044501040.1 | -
Fusidic acid transport via diffusion (extracellular to periplasm) | Fusidic acid [extracellular space] <-> Fusidic acid [periplasm] | several | - | WP_044501040.1 | -
Glycero-3-phosphocholine transport via diffusion (extracellular to periplasm) | Sn-Glycero-3-phosphocholine [extracellular space] <-> Sn-Glycero-3-phosphocholine [periplasm] | several | - | WP_044501040.1 | -
Glycero-3-phosphoethanolamine transport via diffusion (extracellular to periplasm) | Sn-Glycero-3-phosphoethanolamine [extracellular space] <-> Sn-Glycero-3-phosphoethanolamine [periplasm] | several | - | WP_044501040.1 | -
Glycerophoglycerol transport via diffusion (extracellular to periplasm) | Glycerophosphoglycerol [extracellular space] <-> Glycerophosphoglycerol [periplasm] | several | - | WP_044501040.1 | -
Glycero-3-phospho-1-inositol transport via diffusion (extracellular to periplasm) | Sn-Glycero-3-phospho-1-inositol [extracellular space] <-> Sn-Glycero-3-phospho-1-inositol [periplasm] | several | - | WP_044501040.1 | -
Glycerophosphserine transport via diffusion (extracellular to periplasm) | Glycerophosphoserine [extracellular space] <-> Glycerophosphoserine [periplasm] | several | - | WP_044501040.1 | -
Beta D-galactose transport via diffusion (extracellular to periplasm) | Beta D-Galactose [extracellular space] <-> Beta D-Galactose [periplasm] | several | - | WP_044501040.1 | -
D-galactose transport via diffusion (extracellular to periplasm) | D-Galactose [extracellular space] <-> D-Galactose [periplasm] | several | - | WP_044501040.1 | -
D-galacturonate transport via diffusion (extracellular to periplasm) | D-Galacturonate [extracellular space] <-> D-Galacturonate [periplasm] | several | - | WP_044497980.1 or WP_044498609.1 or WP_044501040.1 | -
D-gluconate transport via diffusion (extracellular to periplasm) | D-Gluconate [extracellular space] <-> D-Gluconate [periplasm] | several | - | WP_044501040.1 | -
Glucose transport via diffusion (extracellular to periplasm) | D-Glucose [extracellular space] <-> D-Glucose [periplasm] | several | - | WP_044501040.1 | -
D-glucuronat transport via diffusion (extracellular to periplasm) | D-Glucuronate [extracellular space] <-> D-Glucuronate [periplasm] | several | - | WP_044497980.1 or WP_044498609.1 or WP_044501040.1 | -
L-glutamine transport via diffusion (extracellular to periplasm) | L-Glutamine [extracellular space] <-> L-Glutamine [periplasm] | several | - | WP_044501040.1 | -
L-glutamate transport via diffusion (extracellular to periplasm) | L-Glutamate [extracellular space] <-> L-Glutamate [periplasm] | several | - | WP_044501040.1 | -
Glycine betaine transport via diffusion (extracellular to periplasm) | Glycine betaine [extracellular space] <-> Glycine betaine [periplasm] | several | - | WP_044501040.1 | -
Glycerol-2-phosphate transport via diffusion (extracellular to periplasm) | Glycerol 2-phosphate [extracellular space] <-> Glycerol 2-phosphate [periplasm] | several | - | WP_044501040.1 | -
Glycerol-3-phosphate transport via diffusion (extracellular to periplasm) | Glycerol 3-phosphate [extracellular space] <-> Glycerol 3-phosphate [periplasm] | several | - | WP_044501040.1 | -
Glycolate transport via diffusion (extracellular to periplasm) | Glycolate [extracellular space] <-> Glycolate [periplasm] | several | - | WP_044501040.1 | -
Glycerol transport via diffusion (extracellular to periplasm) | Glycerol [extracellular space] <-> Glycerol [periplasm] | several | - | WP_044497980.1 or WP_044498609.1 or WP_044501040.1 | -
Glycine transport via diffusion (extracellular to periplasm) | Glycine [extracellular space] <-> Glycine [periplasm] | several | - | WP_044501040.1 | -
Glutathione transport via diffusion (extracellular to periplasm) | Reduced glutathione [extracellular space] <-> Reduced glutathione [periplasm] | several | - | WP_044501040.1 | -
Hydrogen peroxide transport via diffusion (external) | Hydrogen peroxide [extracellular space] <-> Hydrogen peroxide [periplasm] | several | - | WP_044501040.1 | -
H2O transport via diffusion (extracellular to periplasm) | H2O [extracellular space] <-> H2O [periplasm] | several | - | WP_044497980.1 or WP_044498609.1 or WP_044499628.1 or WP_044501040.1 (can also be spontaneous) | -
H2s transport via diffusion (extracellular to periplasm) | Hydrogen sulfide [extracellular space] <-> Hydrogen sulfide [periplasm] | several | - | WP_044501040.1 | -
Hydrogen transport via diffusion (extracellular to periplasm) | H2 [extracellular space] <-> H2 [periplasm] | several | - | WP_044497980.1 or WP_044498609.1 or WP_044501040.1 | -
Mercury (Hg+2) transport via diffusion (extracellular to periplasm) | Hg2+ [extracellular space] <-> Hg2+ [periplasm] | several | - | WP_044501040.1 | -
L-histidine transport via diffusion (extracellular to periplasm) | L-Histidine [extracellular space] <-> L-Histidine [periplasm] | several | - | WP_044501040.1 | -
L-homoserine transport via diffusion (extracellular to periplasm) | L-Homoserine [extracellular space] <-> L-Homoserine [periplasm] | several | - | WP_044501040.1 | -
Proton transport via diffusion (extracellular to periplasm) | H+ [extracellular space] <-> H+ [periplasm] | several | - | WP_044497980.1 or WP_044498609.1 or WP_044501040.1 | -
Hexanoate transport via diffusion (extracellular to periplasm) | Hexanoate (n-C6:0) [extracellular space] <-> Hexanoate (n-C6:0) [periplasm] | several | - | WP_044501040.1 | -
Hypoxanthine transport via diffusion (extracellular to periplasm) | Hypoxanthine [extracellular space] <-> Hypoxanthine [periplasm] | several | - | WP_044497980.1 or WP_044498609.1 or WP_044501040.1 | -
Citrate transport via diffusion extracellular to periplasm | Isocitrate [extracellular space] <-> Isocitrate [periplasm] | several | - | WP_044499240.1 | -
L-isoleucine transport via diffusion (extracellular to periplasm) | L-Isoleucine [extracellular space] <-> L-Isoleucine [periplasm] | several | - | WP_044497980.1 or WP_044498609.1 or WP_044501040.1 | -
Indole transport via diffusion (extracellular to periplasm) | Indole [extracellular space] <-> Indole [periplasm] | several | - | WP_044501040.1 | -
Inositol transport via diffusion (extracellular to periplasm) | Myo-Inositol [extracellular space] <-> Myo-Inositol [periplasm] | several | - | WP_044501040.1 | -
Potassium transport via diffusion (extracellular to periplasm) | Potassium [extracellular space] <-> Potassium [periplasm] | several | - | WP_044497980.1 or WP_044498609.1 or WP_044501040.1 | -
Lactose transport via diffusion (extracellular to periplasm) | Lactose [extracellular space] <-> Lactose [periplasm] | several | - | WP_044501040.1 | -
L-leucine transport via diffusion (extracellular to periplasm) | L-Leucine [extracellular space] <-> L-Leucine [periplasm] | several | - | WP_044497980.1 or WP_044498609.1 or WP_044501040.1 | -
L-lactate transport via diffusion (extracellular to periplasm) | L-Lactate [extracellular space] <-> L-Lactate [periplasm] | several | - | WP_044501040.1 | -
L-lysine transport via diffusion (extracellular to periplasm) | L-Lysine [extracellular space] <-> L-Lysine [periplasm] | several | - | WP_044497980.1 or WP_044498609.1 or WP_044499190.1 or WP_044501040.1 | -
Malate transport via diffusion (extracellular to periplasm) | L-Malate [extracellular space] <-> L-Malate [periplasm] | several | - | WP_044501040.1 | -
Melibiose transport via diffusion (extracellular to periplasm) | Melibiose [extracellular space] <-> Melibiose [periplasm] | several | - | WP_044501040.1 | -
Methanol transport via diffusion (extracellular to periplasm) | Methanol [extracellular space] <-> Methanol [periplasm] | several | - | WP_044497980.1 or WP_044498609.1 or WP_044501040.1 | -
L-methionine transport via diffusion (extracellular to periplasm) | L-Methionine [extracellular space] <-> L-Methionine [periplasm] | several | - | WP_044501040.1 | -
Magnesium (Mg+2) transport via diffusion (extracellular to periplasm) | Magnesium [extracellular space] <-> Magnesium [periplasm] | several | - | WP_044497980.1 or WP_044498609.1 or WP_044501040.1 | -
Minocycline transport via diffusion (extracellular to periplasm) | Minocycline [extracellular space] <-> Minocycline [periplasm] | several | - | WP_044501040.1 | -
Manganese (Mn+2) transport via diffusion (extracellular to periplasm) | Mn2+ [extracellular space] <-> Mn2+ [periplasm] | several | - | WP_044497980.1 or WP_044498609.1 or WP_044501040.1 | -
Molybdate transport via diffusion (extracellular to periplasm) | Molybdate [extracellular space] <-> Molybdate [periplasm] | several | - | WP_044497980.1 or WP_044498609.1 or WP_044501040.1 | -
Methanesulfonate transport via diffusion (extracellular to periplasm) | Methanesulfonate [extracellular space] <-> Methanesulfonate [periplasm] | several | - | WP_044497980.1 or WP_044498609.1 or WP_044500151.1 or WP_044501040.1 | -
Nitrious oxide transport via diffusion (extracellular to periplasm) | Nitrous oxide [extracellular space] <-> Nitrous oxide [periplasm] | several | - | WP_044501040.1 | -
Nicotinic acid transport via diffusion (extracellular to periplasm) | Nicotinate [extracellular space] <-> Nicotinate [periplasm] | several | - | WP_044501040.1 | -
Sodium transport via diffusion (extracellular to periplasm) | Sodium [extracellular space] <-> Sodium [periplasm] | several | - | WP_044497980.1 or WP_044498609.1 or WP_044501040.1 | -
Ammonia transport via diffusion (extracellular to periplasm) | Ammonium [extracellular space] <-> Ammonium [periplasm] | several | - | WP_044497980.1 or WP_044498609.1 or WP_044501040.1 (can also be spontaneous) | -
Nickel transport via diffusion (extracellular to periplasm) | Nickel [extracellular space] <-> Nickel [periplasm] | several | - | WP_044497980.1 or WP_044498609.1 or WP_044501040.1 | -
NMN transport via diffusion (extracellular to periplasm) | NMN [extracellular space] <-> NMN [periplasm] | several | - | WP_044501040.1 | -
Nitrite transport via diffusion (extracellular to periplasm) | Nitrite [extracellular space] <-> Nitrite [periplasm] | several | - | WP_044497980.1 or WP_044498609.1 or WP_044501040.1 | -
Nitrate transport via diffusion (extracellular to periplasm) | Nitrate [extracellular space] <-> Nitrate [periplasm] | several | - | WP_044497980.1 or WP_044498609.1 or WP_044501040.1 | -
Nitric oxide transport via diffusion (extracellular to periplasm) | Nitric oxide [extracellular space] <-> Nitric oxide [periplasm] | several | - | WP_044501040.1 | -
Oxygen transport via diffusion (extracellular to periplasm) | O2 [extracellular space] <-> O2 [periplasm] | several | - | WP_044501040.1 | -
Octanoate transport via diffusion (extracellular to periplasm) | Octanoate (n-C8:0) [extracellular space] <-> Octanoate (n-C8:0) [periplasm] | several | - | WP_044501040.1 | -
Ornithine transport via diffusion (extracellular to periplasm) | Ornithine [extracellular space] <-> Ornithine [periplasm] | several | - | WP_044501040.1 | -
Phenethylacetaldehyde transport via diffusion (extracellular to periplasm) | Phenylacetaldehyde [extracellular space] <-> Phenylacetaldehyde [periplasm] | several | - | WP_044501040.1 | -
L-phenylalanine transport via diffusion (extracellular to periplasm) | L-Phenylalanine [extracellular space] <-> L-Phenylalanine [periplasm] | several | - | WP_044501040.1 | -
Phosphate transport via diffusion (extracellular to periplasm) | Phosphate [extracellular space] <-> Phosphate [periplasm] | several | - | WP_044497980.1 or WP_044498609.1 or WP_044501040.1 | -
Pantothenate transport via diffusion (extracellular to periplasm) | (R)-Pantothenate [extracellular space] <-> (R)-Pantothenate [periplasm] | several | - | WP_044501040.1 | -
Propionate transport via diffusion | Propionate (n-C3:0) [extracellular space] <-> Propionate (n-C3:0) [periplasm] | several | - | WP_044497980.1 or WP_044498609.1 or WP_044501040.1 | -
3-phenylpropionate transport via diffusion (extracellular to periplasm) | Phenylpropanoate [extracellular space] <-> Phenylpropanoate [periplasm] | several | - | WP_044501040.1 | -
L-Prolinylglycine transport via diffusion (extracellular to periplasm) | L-Prolinylglycine [extracellular space] <-> L-Prolinylglycine [periplasm] | several | - | WP_044501040.1 | -
L-proline transport via diffusion (extracellular to periplasm) | L-Proline [extracellular space] <-> L-Proline [periplasm] | several | - | WP_044501040.1 | -
Putrescine transport via diffusion (extracellular to periplasm) | Putrescine [extracellular space] <-> Putrescine [periplasm] | several | - | WP_044501040.1 | -
Pyridoxamine transport via diffusion (extracellular) | Pyridoxamine [extracellular space] <-> Pyridoxamine [periplasm] | several | - | WP_044501040.1 | -
Pyridoxine transport via diffusion (extracellular) | Pyridoxine [extracellular space] <-> Pyridoxine [periplasm] | several | - | WP_044501040.1 | -
Pyruvate transport via diffusion (extracellular to periplasm) | Pyruvate [extracellular space] <-> Pyruvate [periplasm] | several | - | WP_044497980.1 or WP_044498609.1 or WP_044501040.1 | -
Quinate transport via diffusion (extracellular to periplasm) | Quinate [extracellular space] <-> Quinate [periplasm] | several | - | WP_044501040.1 | -
D-sorbitol transport via diffusion (extracellular to periplasm) | D-Sorbitol [extracellular space] <-> D-Sorbitol [periplasm] | several | - | WP_044501040.1 | -
L-serine transport via diffusion (extracellular to periplasm) | L-Serine [extracellular space] <-> L-Serine [periplasm] | several | - | WP_044501040.1 | -
Sulfite transport via diffusion (extracellular to periplasm) | Sulfite [extracellular space] <-> Sulfite [periplasm] | several | - | WP_044497980.1 or WP_044498609.1 or WP_044501040.1 | -
Sulfate transport via diffusion (extracellular to periplasm) | Sulfate [extracellular space] <-> Sulfate [periplasm] | several | - | WP_044497980.1 or WP_044498609.1 or WP_044501040.1 | -
Spermidine transport via diffusion (extracellular to periplasm) | Spermidine [extracellular space] <-> Spermidine [periplasm] | several | - | WP_044501040.1 | -
Succinate transport via diffusion (extracellular to periplasm) | Succinate [extracellular space] <-> Succinate [periplasm] | several | - | WP_044501040.1 | -
Sucrose transport transport via diffusion (extracellular to periplasm) | Sucrose [extracellular space] <-> Sucrose [periplasm] | several | - | WP_044501040.1 | -
D-tartrate transport via diffusion (extracellular to periplasm) | D-tartrate [extracellular space] <-> D-tartrate [periplasm] | several | - | WP_044501040.1 | -
Taurine transport via diffusion (extracellular to periplasm) | Taurine [extracellular space] <-> Taurine [periplasm] | several | - | WP_044497980.1 or WP_044498609.1 or WP_044500151.1 or WP_044501040.1 | -
Thymidine transport via diffusion (extracellular to periplasm) | Thymidine [extracellular space] <-> Thymidine [periplasm] | several | - | WP_044501040.1 | -
Thiamine transport via diffusion (extracellular to periplasm) | Thiamin [extracellular space] <-> Thiamin [periplasm] | several | - | WP_044501040.1 | -
L-threonine transport via diffusion (extracellular to periplasm) | L-Threonine [extracellular space] <-> L-Threonine [periplasm] | several | - | WP_044501040.1 | -
Trimethylamine N-oxide transport via diffusion (extracellular to periplasm) | Trimethylamine N-oxide [extracellular space] <-> Trimethylamine N-oxide [periplasm] | several | - | WP_044501040.1 | -
Trimethylamine transport via diffusion (extracellular to periplasm) | Trimethylamine [extracellular space] <-> Trimethylamine [periplasm] | several | - | WP_044501040.1 | -
Trehalose transport via diffusion (extracellular to periplasm) | Trehalose [extracellular space] <-> Trehalose [periplasm] | several | - | WP_044501040.1 | -
L-tryptophan transport via diffusion (extracellular to periplasm) | L-Tryptophan [extracellular space] <-> L-Tryptophan [periplasm] | several | - | WP_044501040.1 | -
Thiosulfate transport via diffusion (extracellular to periplasm) | Thiosulfate [extracellular space] <-> Thiosulfate [periplasm] | several | - | WP_044497980.1 or WP_044498609.1 or WP_044501040.1 | -
Tetracycline transport via diffusion (extracellular to periplasm) | Tetracycline [extracellular space] <-> Tetracycline [periplasm] | several | - | WP_044501040.1 | -
L-tyrosine transport via diffusion (extracellular to periplasm) | L-Tyrosine [extracellular space] <-> L-Tyrosine [periplasm] | several | - | WP_044501040.1 or WP_082050087.1 | -
Urea transport via diffusion (extracellular to periplasm) | Urea [extracellular space] <-> Urea [periplasm] | several | - | WP_044501040.1 | -
L-valine transport via diffusion (extracellular to periplasm) | L-Valine [extracellular space] <-> L-Valine [periplasm] | several | - | WP_044497980.1 or WP_044498609.1 or WP_044501040.1 | -
Xanthine transport via diffusion (extracellular to periplasm) | Xanthine [extracellular space] <-> Xanthine [periplasm] | several | - | WP_044501040.1 | -
Xanthosine transport via diffusion (extracellular to periplasm) | Xanthosine [extracellular space] <-> Xanthosine [periplasm] | several | - | WP_044501040.1 | -
Zinc (Zn+2) transport via diffusion (extracellular to periplasm) | Zinc [extracellular space] <-> Zinc [periplasm] | several | - | WP_044497980.1 or WP_044498609.1 or WP_044501040.1 | -

Genes: WP_044501040.1, WP_044499240.1, WP_044497980.1, WP_044498609.1, WP_044499190.1, WP_044499628.1, WP_044500151.1, WP_082050087.1

Subsystem: Transport, Outer Membrane Porin